EMBL GEMs Polaribacter irgensii 23 P: Membrane Lipid Metabolism
Organism: Polaribacter irgensii 23 P
43 reactions and 17 genes.
The model file names no subsystems; reactions are grouped by the subsystem or pathway that their identifiers have in BiGG, VMH, KEGG or MetaCyc, so a group may be only a fragment of its pathway.

1. Acetyl-CoA C-acyltransferase (decanoyl-CoA) (r), EC 2.3.1.9
   3-Oxododecanoyl-CoA + CoA -> Acetyl-CoA + Decanoyl-CoA (n-C10:0CoA)  (cytosol)
   Genes: WP_004569999.1

2. Acetyl-CoA C-acetyltransferase, EC 2.3.1.9
   2 Acetyl-CoA <-> Acetoacetyl-CoA + CoA  (cytosol)
   Genes: WP_004569999.1 or WP_004570201.1

3. 3-hydroxyacyl-CoA dehydrogenase (acetoacetyl-CoA), EC 1.1.1.35
   Acetoacetyl-CoA + H+ + NADH <-> (S)-3-Hydroxybutanoyl-CoA + NAD+  (cytosol)
   Genes: WP_004570968.1

4. 3-hydroxyacyl-CoA dehydratase (3-hydroxybutanoyl-CoA), EC 4.2.1.55
   (S)-3-Hydroxybutanoyl-CoA <-> Crotonoyl-CoA + H2O  (cytosol)
   Genes: WP_004569464.1

5. Acyl-CoA dehydrogenase (butanoyl-CoA), EC 1.3.99.3
   Butanoyl-CoA + FAD <-> Crotonoyl-CoA + FADH2  (cytosol)
   Genes: WP_004569901.1 or WP_004570160.1

6. Acetyl-CoA C-acyltransferase (butanoyl-CoA) (r), EC 2.3.1.9
   Acetyl-CoA + Butanoyl-CoA <-> 3-Oxohexanoyl-CoA + CoA  (cytosol)
   Genes: WP_004569999.1

7. 3-hydroxyacyl-CoA dehydrogenase (3-oxohexanoyl-CoA), EC 1.1.1.35
   3-Oxohexanoyl-CoA + H+ + NADH <-> (S)-3-Hydroxyhexanoyl-CoA + NAD+  (cytosol)
   Genes: WP_004570000.1 or WP_004570968.1

8. 3-hydroxyacyl-CoA dehydratase (3-hydroxyhexanoyl-CoA), EC 4.2.1.74
   (S)-3-Hydroxyhexanoyl-CoA <-> H2O + Trans-Hex-2-enoyl-CoA  (cytosol)
   Genes: WP_004568941.1 or WP_004569464.1

9. Acyl-CoA dehydrogenase (hexanoyl-CoA), EC 1.3.99.3
   FAD + Hexanoyl-CoA (n-C6:0CoA) <-> FADH2 + Trans-Hex-2-enoyl-CoA  (cytosol)
   Genes: WP_004569901.1 or WP_004570160.1

10. Acetyl-CoA C-acyltransferase (hexanoyl-CoA) (r), EC 2.3.1.9
   Acetyl-CoA + Hexanoyl-CoA (n-C6:0CoA) <-> 3-Oxooctanoyl-CoA + CoA  (cytosol)
   Genes: WP_004569999.1

11. 3-hydroxyacyl-CoA dehydrogenase (3-oxooctanoyl-CoA), EC 1.1.1.35
   3-Oxooctanoyl-CoA + H+ + NADH <-> (S)-3-Hydroxyoctanoyl-CoA + NAD+  (cytosol)
   Genes: WP_004570000.1 or WP_004570968.1

12. 3-hydroxyacyl-CoA dehydratase (3-hydroxyoctanoyl-CoA), EC 4.2.1.74
   (S)-3-Hydroxyoctanoyl-CoA <-> H2O + Trans-Oct-2-enoyl-CoA  (cytosol)
   Genes: WP_004568941.1 or WP_004569464.1

13. Acyl-CoA dehydrogenase (octanoyl-CoA), EC 1.3.99.3
   FAD + Octanoyl-CoA (n-C8:0CoA) <-> FADH2 + Trans-Oct-2-enoyl-CoA  (cytosol)
   Genes: WP_004569901.1

14. Acetyl-CoA C-acyltransferase (octanoyl-CoA) (r), EC 2.3.1.9
   Acetyl-CoA + Octanoyl-CoA (n-C8:0CoA) <-> 3-Oxodecanoyl-CoA + CoA  (cytosol)
   Genes: WP_004569999.1

15. 3-hydroxyacyl-CoA dehydrogenase (3-oxodecanoyl-CoA), EC 1.1.1.35
   3-Oxodecanoyl-CoA + H+ + NADH <-> (S)-3-Hydroxydecanoyl-CoA + NAD+  (cytosol)
   Genes: WP_004570000.1 or WP_004570968.1

16. 3-hydroxyacyl-CoA dehydratase (3-hydroxydecanoyl-CoA), EC 4.2.1.74
   (S)-3-Hydroxydecanoyl-CoA <-> Trans-Dec-2-enoyl-CoA + H2O  (cytosol)
   Genes: WP_004568941.1 or WP_004569464.1

17. Acyl-CoA dehydrogenase (decanoyl-CoA), EC 1.3.99.3
   Decanoyl-CoA (n-C10:0CoA) + FAD <-> Trans-Dec-2-enoyl-CoA + FADH2  (cytosol)
   Genes: WP_004569901.1

18. Acetyl-CoA C-acyltransferase (dodecanoyl-CoA) (r), EC 2.3.1.9
   Acetyl-CoA + Dodecanoyl-CoA (n-C12:0CoA) <-> 3-Oxotetradecanoyl-CoA + CoA  (cytosol)
   Genes: WP_004569999.1

19. 3-hydroxyacyl-CoA dehydrogenase (3-oxotetradecanoyl-CoA), EC 1.1.1.35
   3-Oxotetradecanoyl-CoA + H+ + NADH <-> (S)-3-Hydroxytetradecanoyl-CoA + NAD+  (cytosol)
   Genes: WP_004570000.1 or WP_004570968.1

20. 3-hydroxyacyl-CoA dehydratase (3-hydroxytetradecanoyl-CoA), EC 4.2.1.74
   (S)-3-Hydroxytetradecanoyl-CoA <-> H2O + Trans-Tetradec-2-enoyl-CoA  (cytosol)
   Genes: WP_004568941.1 or WP_004569464.1

21. Acyl-CoA dehydrogenase (tetradecanoyl-CoA), EC 1.3.99.3
   FAD + Tetradecanoyl-CoA (n-C14:0CoA) <-> FADH2 + Trans-Tetradec-2-enoyl-CoA  (cytosol)
   Genes: WP_004569901.1

22. 3-cis-2-trans-enoyl-CoA isomerase, EC 5.3.3.8
   Tetradecenoyl-CoA (n-C14:1CoA) <-> Trans-Tetradec-2-enoyl-CoA  (cytosol)
   Genes: WP_004569464.1

23. Acetyl-CoA C-acyltransferase (tetradecanoyl-CoA) (r), EC 2.3.1.9
   Acetyl-CoA + Tetradecanoyl-CoA (n-C14:0CoA) <-> 3-Oxohexadecanoyl-CoA + CoA  (cytosol)
   Genes: WP_004569999.1

24. 3-hydroxyacyl-CoA dehydrogenase (3-oxohexadecanoyl-CoA), EC 1.1.1.35
   3-Oxohexadecanoyl-CoA + H+ + NADH <-> (S)-3-Hydroxyhexadecanoyl-CoA + NAD+  (cytosol)
   Genes: WP_004570000.1 or WP_004570968.1

25. 3-hydroxyacyl-CoA dehydratase (3-hydroxyhexadecanoyl-CoA), EC 4.2.1.74
   (S)-3-Hydroxyhexadecanoyl-CoA <-> H2O + Trans-Hexadec-2-enoyl-CoA  (cytosol)
   Genes: WP_004568941.1 or WP_004569464.1

26. Acyl-CoA dehydrogenase (hexadecanoyl-CoA), EC 1.3.99.3
   FAD + Palmitoyl-CoA (n-C16:0CoA) <-> FADH2 + Trans-Hexadec-2-enoyl-CoA  (cytosol)
   Genes: WP_004569901.1

27. 3-cis-2-trans-enoyl-CoA isomerase, EC 5.3.3.8
   Hexadecenoyl-CoA (n-C16:1CoA) <-> Trans-Hexadec-2-enoyl-CoA  (cytosol)
   Genes: WP_004569464.1

28. Acetyl-CoA acyltransferase (hexadecanoyl-CoA), (r)
   3-Oxooctadecanoyl-CoA + CoA <-> Acetyl-CoA + Palmitoyl-CoA (n-C16:0CoA)  (cytosol)

29. Acetyl-CoA carboxylase, EC 6.4.1.2
   Acetyl-CoA + ATP + Bicarbonate -> ADP + H+ + Malonyl-CoA + Phosphate  (cytosol)

30. Malonyl-CoA-ACP transacylase, EC 2.3.1.86
   Acyl carrier protein + Malonyl-CoA <-> CoA + Malonyl-[acyl-carrier protein]  (cytosol)
   Genes: WP_004568847.1 or (WP_004568847.1 and WP_004569249.1)

31. Beta-ketoacyl-ACP synthase, EC 2.3.1.86
   Acetyl-ACP + H+ + Malonyl-[acyl-carrier protein] -> Acyl carrier protein + Acetoacetyl-ACP + CO2  (cytosol)
   Genes: WP_004569248.1 or WP_004569376.1 or WP_004569560.1 or WP_004569963.1 or (WP_004569248.1 and WP_004569963.1)

32. Acetyl-CoA ACP transacylase, EC 2.3.1.86
   Acyl carrier protein + Acetyl-CoA <-> Acetyl-ACP + CoA  (cytosol)
   Genes: WP_004569248.1 or WP_004569376.1 or WP_004569560.1 or WP_004569963.1 or WP_004570094.1 or (WP_004569249.1 and WP_004570094.1)

33. Beta-ketoacyl-ACP synthase (2), EC 2.3.1.180
   Acetyl-CoA + H+ + Malonyl-[acyl-carrier protein] -> Acetoacetyl-ACP + CO2 + CoA  (cytosol)
   Genes: WP_004569248.1 or WP_004569560.1 or WP_004569963.1 or WP_004570094.1 or (WP_004569248.1 and WP_004569963.1)

34. 3-hydroxy-myristoyl-ACP synthesis
   Dodecanoyl-ACP (n-C12:0ACP) + 2 H+ + Malonyl-[acyl-carrier protein] + NADPH -> (R)-3-Hydroxytetradecanoyl-[acyl-carrier protein] + Acyl carrier protein + CO2 + NADP+  (cytosol)
   Genes: (WP_004568702.1 and WP_004569248.1 and WP_004569963.1) or (WP_004569248.1 and WP_004569963.1 and WP_004570897.1)

35. Malonyl-ACP decarboxylase, EC 4.1.1.87
   H+ + Malonyl-[acyl-carrier protein] -> Acetyl-ACP + CO2  (cytosol)
   Genes: WP_004569248.1 or WP_004569376.1 or WP_004569560.1 or WP_004569963.1

36. Acyl-CoA dehydrogenase (dodecanoyl-CoA), EC 1.3.99.3
   Dodecanoyl-CoA (n-C12:0CoA) + FAD -> Trans-Dodec-2-enoyl-CoA + FADH2  (cytosol)
   Genes: WP_004569901.1

37. 3-hydroxyacyl-CoA dehydratase (3-hydroxydodecanoyl-CoA), EC 4.2.1.74
   (S)-3-Hydroxydodecanoyl-CoA <-> Trans-Dodec-2-enoyl-CoA + H2O  (cytosol)
   Genes: WP_004569464.1

38. Acyl-CoA dehydrogenase (octadecanoyl-CoA)
   FAD + Stearoyl-CoA (n-C18:0CoA) <-> FADH2 + Trans-Octadec-2-enoyl-CoA  (cytosol)
   Genes: WP_004569901.1

39. 3-cis-2-trans-enoyl-CoA isomerase, EC 5.3.3.8
   Octadecenoyl-CoA (n-C18:1CoA) <-> Trans-Octadec-2-enoyl-CoA  (cytosol)
   Genes: WP_004569464.1

40. 3-hydroxyacyl-CoA dehydratase (3-hydroxyoctadecanoyl-CoA), EC 4.2.1.134
   (S)-3-Hydroxyoctadecanoyl-CoA <-> H2O + Trans-Octadec-2-enoyl-CoA  (cytosol)
   Genes: WP_004569464.1

41. 3-hydroxyacyl-CoA dehydrogenase (3-oxododecanoyl-CoA), EC 1.1.1.35
   3-Oxododecanoyl-CoA + H+ + NADH <-> (S)-3-Hydroxydodecanoyl-CoA + NAD+  (cytosol)
   Genes: WP_004570000.1 or WP_004570968.1

42. 3-hydroxyacyl-CoA dehydrogenase (3-oxooctadecanoyl-CoA), peroxisomal, EC 1.1.1.35
   3-Oxooctadecanoyl-CoA + H+ + NADH <-> (S)-3-Hydroxyoctadecanoyl-CoA + NAD+  (cytosol)
   Genes: WP_004570968.1

43. 3-hydroxyacyl-CoA dehydrogenase (3-oxooctadecanoyl-CoA), EC 1.1.1.35
   (S)-3-Hydroxyoctadecanoyl-CoA + NAD+ -> 3-Oxooctadecanoyl-CoA + H+ + NADH  (cytosol)